Folate biosynthesis in Pseudomonas chlororaphis
Subsystem of Pseudomonas chlororaphis (jmcamza/biotech-strains-gems), a genome-scale metabolic model of Pseudomonas chlororaphis. It holds 3 reactions and 2 genes.
The model file names no subsystems; reactions are grouped by the subsystem or pathway that their identifiers have in BiGG, VMH, KEGG or MetaCyc, so a group may be only a fragment of its pathway.

1. Dihydroneopterin aldolase
   Dihydroneopterin => Glycolaldehyde + 2 Amino 4 hydroxy 6 hydroxymethyl 7 8 dihydropteridine  (cytosol)

2. Dihydropteroate synthase
   4-Aminobenzoate + 2 Amino 4 hydroxy 6 hydroxymethyl 7 8 dihydropteridine => Dihydropteroate + H2O  (cytosol)
   Genes: WP_009046931.1

3. PABB, EC 2.6.1.85
   Chorismate + Ammonium => 4-amino-4-deoxychorismate + H2O  (cytosol)
   Genes: WP_038636491.1

Genes: WP_009046931.1, WP_038636491.1